Pathway: Arginine and proline metabolism - Paenisporosarcina cavernae
KEGG pathway paek00330
Organism: Paenisporosarcina cavernae (Prokaryotes > Bacteria > Bacilli > Paenisporosarcina)
The steps and any description are KEGG's general ones. This genome's genes are matched to them by orthology.
Only part of this genome's gene assignments is listed here.
Class: Metabolism > Amino acid metabolism

Polyamine biosynthesis, arginine => agmatine => putrescine => spermidine (module M00133, partly present):
1. L-Arginine => Agmatine. Reaction R00566.
2. Agmatine => Putrescine. Agmatine + H2O <=> Putrescine + Urea (R01157, EC 3.5.3.11). Catalysed by agmatinase: speB (D3873_02480).
3. New starting compound: S-Adenosyl-L-methionine => S-Adenosylmethioninamine. S-Adenosyl-L-methionine + H+ <=> S-Adenosylmethioninamine + CO2 (R00178, EC 4.1.1.50). Catalysed by S-adenosylmethionine decarboxylase: speD (D3873_08130).
4. S-Adenosylmethioninamine + Putrescine => Spermidine. S-Adenosylmethioninamine + Putrescine <=> 5'-Methylthioadenosine + Spermidine (R01920, EC 2.5.1.16). Catalysed by spermidine synthase: speE (D3873_02475).

Further reactions:
N4-Acetylaminobutanal => 4-Acetamidobutanoate. N4-Acetylaminobutanal + NAD+ + H2O <=> 4-Acetamidobutanoate + NADH + H+ (R05050, EC 1.2.1.3). Catalysed by aldehyde dehydrogenase (NAD+): D3873_09685.
L-Ornithine <=> L-Glutamate 5-semialdehyde. L-Ornithine + 2-Oxoglutarate <=> L-Glutamate 5-semialdehyde + L-Glutamate (R00667, EC 2.6.1.13). Catalysed by ornithine--oxo-acid transaminase: D3873_08610.
L-Glutamate 5-semialdehyde => L-Glutamate. L-Glutamate 5-semialdehyde + NADP+ + H2O <=> L-Glutamate + NADPH + H+ (R13148, EC 1.2.1.88). Catalysed by 1-pyrroline-5-carboxylate dehydrogenase: pruA (D3873_08615).
L-Arginine => L-Ornithine. L-Arginine + H2O <=> L-Ornithine + Urea (R00551, EC 3.5.3.1). Catalysed by arginase: rocF (D3873_12265).
4-Aminobutyraldehyde => 4-Aminobutanoate. 4-Aminobutyraldehyde + NADP+ + H2O <=> 4-Aminobutanoate + NADPH + H+ (R01986, EC 1.2.1.3). Catalysed by aldehyde dehydrogenase (NAD+): D3873_09685.
4-Aminobutyraldehyde => 4-Aminobutanoate. 4-Aminobutyraldehyde + NAD+ + H2O <=> 4-Aminobutanoate + NADH + H+ (R02549, EC 1.2.1.3). Catalysed by aldehyde dehydrogenase (NAD+): D3873_09685.
L-Glutamate 5-semialdehyde => L-Glutamate. L-Glutamate 5-semialdehyde + NAD+ + H2O <=> L-Glutamate + NADH + H+ (R00245, EC 1.2.1.88). Catalysed by 1-pyrroline-5-carboxylate dehydrogenase: pruA.
(S)-1-Pyrroline-5-carboxylate => L-Glutamate. (S)-1-Pyrroline-5-carboxylate + NAD+ + 2 H2O <=> L-Glutamate + NADH + H+ (R00707, EC 1.2.1.88). Catalysed by 1-pyrroline-5-carboxylate dehydrogenase: pruA.
L-4-Hydroxyglutamate semialdehyde => L-erythro-4-Hydroxyglutamate. L-erythro-4-Hydroxyglutamate + NADH + H+ <=> L-4-Hydroxyglutamate semialdehyde + NAD+ + H2O (R05051, EC 1.2.1.88). Catalysed by 1-pyrroline-5-carboxylate dehydrogenase: pruA.
L-erythro-4-Hydroxyglutamate => (4R)-4-Hydroxy-2-oxoglutarate. L-erythro-4-Hydroxyglutamate + 2-Oxoglutarate <=> (4R)-4-Hydroxy-2-oxoglutarate + L-Glutamate (R05052, EC 2.6.1.1). Catalysed by aspartate aminotransferase: D3873_05775.
L-erythro-4-Hydroxyglutamate => (4R)-4-Hydroxy-2-oxoglutarate. D-Aspartate + (4R)-4-Hydroxy-2-oxoglutarate <=> Oxaloacetate + L-erythro-4-Hydroxyglutamate (R05053, EC 2.6.1.21). Catalysed by D-alanine transaminase: dat (D3873_08260).
L-1-Pyrroline-3-hydroxy-5-carboxylate => L-erythro-4-Hydroxyglutamate. L-1-Pyrroline-3-hydroxy-5-carboxylate + NAD+ + 2 H2O <=> L-erythro-4-Hydroxyglutamate + NADH + H+ (R04444, EC 1.2.1.88). Catalysed by 1-pyrroline-5-carboxylate dehydrogenase: pruA.
L-1-Pyrroline-3-hydroxy-5-carboxylate => L-erythro-4-Hydroxyglutamate. L-1-Pyrroline-3-hydroxy-5-carboxylate + NADP+ + 2 H2O <=> L-erythro-4-Hydroxyglutamate + NADPH + H+ (R04445, EC 1.2.1.88). Catalysed by 1-pyrroline-5-carboxylate dehydrogenase: pruA.

Modules complete in this genome:
Proline metabolism (M00972)
